Histidine biosynthesis in Candidatus Coatesbacteria bacterium

Genome GCA_020348885.1 (Other_Bacteria); 3 of 11 orthologous groups present.

- PrsA, Phosphoribosylpyrophosphate synthetase (COG0462; EC 2.7.6.1): JSW52_01060 (UCE27372.1, 326 aa)
- HisB1/GmhB, Histidinol phosphatase, HAD superfamily (COG0241; EC 3.1.3.15): JSW52_01290 (UCE27416.1, 178 aa)
- HIS2, Histidinol phosphatase, PHP family (COG1387; EC 3.1.3.15): JSW52_02045 (UCE27557.1, 180 aa), JSW52_08115 (UCE26316.1, 273 aa), JSW52_10255 (UCE26713.1, 231 aa), JSW52_11770 (UCE27007.1, 236 aa)
Not found in this genome: HisG (COG0040), HisI2 (COG0140), HisI1 (COG0139), HisA (COG0106), HisF (COG0107), HisH (COG0118), HisB2 (COG0131), HisD (COG0141)
